glycerol-3-phosphate shuttle

Organism: Rosa chinensis
Source: RchinensisCyc enzyme list, placed on PMN pathways by enzyme name (computationally predicted pathway/genome database)

Steps:
1. glycerone phosphate + NADH + H+ => sn-glycerol 3-phosphate + NAD+ (EC 1.1.1.8; 1.1.1.8-RXN)
   enzyme: glycerol 3-phosphate dehydrogenase, encoded by RcHm_v2.0_Chr2g0173621, RcHm_v2.0_Chr1g0319021, RcHm_v2.0_Chr1g0319061, RcHm_v2.0_Chr3g0483571, RcHm_v2.0_Chr1g0372371
   enzyme: Glycerol-3-phosphate dehydrogenase, encoded by RcHm_v2.0_Chr1g0362611
   follows step 2
2. an electron-transfer quinone + sn-glycerol 3-phosphate [in] => an electron-transfer quinol + glycerone phosphate [in] (EC 1.1.5.3; RXN-15745; location: inner membrane (sensu Gram-negative Bacteria))
   no enzyme is linked to this step in the database

Genes (6): RcHm_v2.0_Chr2g0173621, RcHm_v2.0_Chr1g0319021, RcHm_v2.0_Chr1g0319061, RcHm_v2.0_Chr3g0483571, RcHm_v2.0_Chr1g0362611, RcHm_v2.0_Chr1g0372371

Identifier: PWY-6118
Synonyms: G3P shuttle; glycerol-3-P shuttle
Pathway class: Other
Linked pathways: glycerone phosphate -> glycolysis I (from glucose 6-phosphate)
Evidence in the reference record: computational, experimental
References: PMID 2719977

Summary (from the reference record of this pathway):
The rates of oxidation and reduction of NAD and NADH must be balanced for the continuation of both catabolism and anabolism. NADH, produced in the cytosol during glycolysis, need to be oxidized to NAD+. The net NADH oxidation process in the cell occurs primarily via mitochondrial respiration. However, NADH cannot traverse the inner mitochondrial membrane [PMID 16661409]. Therefore, cytosolic reducing equivalents must be transferred to the mitochondria through metabolite shuttles that operate between the two compartments. One such shuttle is the glycerol-3-phosphate shuttle (G3P shuttle). This shuttle involves the combined actions of a cytoplasmic glycerol-3-phosphate dehydrogenase (NAD+) (EC 1.1.1.8) and a FAD-dependent mitochondrial glycerol-3-phosphate dehydrogenase (EC 1.1.5.3). The cytosolic enzyme consumes NADH during the conversion of dihydroxyacetone phosphate to sn-glycerol-3-phosphate, which can pass through the permeable mitochondrial outer membrane. sn-glycerol-3-phosphate is then reoxidized to dihydroxyacetone phosphate at the outer surface of the inner mitochondrial membrane by the mitochondrial FAD-dependent enzyme, which donates the electrons to the mitochondrial quinone pool. The dihydroxyacetone phosphate is subsequently channeled back to the cytosol. The shuttle operates in yeast, animals and plants [PMID 16415206].
